Primary bile acid biosynthesis in Burkholderia multivorans (strain ATCC 17616 / 249)
Subsystem of Path2Models BMID000000140961, a genome-scale metabolic model of Burkholderia multivorans (strain ATCC 17616 / 249). It holds 4 reactions and 4 genes.
The model assigns no subsystems; reactions are grouped by the KEGG pathway of their KEGG reaction, so a group may be only a fragment of its pathway. Arrows are two-way because the pipeline did not curate directions.

- (25R)-3alpha,7alpha-dihydroxy-5beta-cholestan-26-oyl-CoA(4-) ⇌ (25S)-3α,7α-dihydroxy-5β-cholestanoyl-CoA in the intracellular. 3alpha,7alpha-dihydroxy-5beta-cholestanoyl-CoA 25-epimerase (EC 5.1.99.4), encoded by Bmul_3291 or MetaCyc_GIYO_5230_MONOMER or MetaCyc_GIYO_2496_MONOMER.
- (25R)-3alpha,7alpha,12alpha-trihydroxy-5beta-cholestan-26-oyl-CoA(4-) ⇌ (25S)-3α,7α,12α-trihydroxy-5β-cholestanoyl-CoA in the intracellular. 3alpha,7alpha,12alpha-trihydroxy-5beta-cholestan-26-oyl-CoA 25-epimerase (EC 5.1.99.4), encoded by Bmul_3291 or MetaCyc_GIYO_5230_MONOMER or MetaCyc_GIYO_2496_MONOMER.
- H(+) + 7alpha-hydroxy-5beta-cholestan-3-one + NADPH ⇌ NADP(+) + 5beta-cholestane-3alpha,7alpha-diol in the intracellular. 3alpha,7alpha-Dihydroxy-5beta-cholestane:NADP+ oxidoreductase (B-specific) (EC 1.1.1.213, 1.1.1.50, 1.1.1.53), encoded by MetaCyc_GIYO_5171_MONOMER.
- H(+) + 7alpha,12alpha-dihydroxy-5beta-cholestan-3-one + NADPH ⇌ NADP(+) + 5beta-cholestane-3alpha,7alpha,12alpha-triol in the intracellular. 3alpha,7alpha,12alpha-Trihydroxy-5beta-cholestane:NADP+ oxidoreductase (B-specific) (EC 1.1.1.213, 1.1.1.50, 1.1.1.53), encoded by MetaCyc_GIYO_5171_MONOMER.